Organism: Aegilops tauschii
Source: MapMan bin assignment (PLAZA 5.0)

Genes assigned to this bin (5):
AET2Gv20982300, AET2Gv20965600, AET2Gv20967100, AET3Gv20162700, AET2Gv20965700

MapMan bin: Cellular respiration > oxidative phosphorylation > alternative NAD(P)H dehydrogenase activities > alternative oxidase (AOx)
Identifier: 2.4.2.2
Parent bin: Cellular respiration > oxidative phosphorylation > alternative NAD(P)H dehydrogenase activities
